Organism: Pseudolactococcus piscium. Proteins placed by automatic annotation (unreviewed entries).

Sub-pathway: L-serine from 3-phospho-D-glycerate
Step 1 of 3: phosphoglycerate dehydrogenase (EC 1.1.1.95); 2-oxoglutarate reductase (EC 1.1.1.399). Genes: RU86_GL001305 (A0A2A5RUX7)
  (2R)-3-phosphoglycerate + NAD(+) = 3-phosphooxypyruvate + NADH + H(+) [RHEA:12641]
  (R)-2-hydroxyglutarate + NAD(+) = 2-oxoglutarate + NADH + H(+) [RHEA:49612]
Step 2 of 3: phosphoserine transaminase (EC 2.6.1.52). Genes: serC (RU86_GL001304, A0A2C8EJD6)
  O-phospho-L-serine + 2-oxoglutarate = 3-phosphooxypyruvate + L-glutamate [RHEA:14329]
  4-(phosphooxy)-L-threonine + 2-oxoglutarate = (R)-3-hydroxy-2-oxo-4-phosphooxybutanoate + L-glutamate [RHEA:16573]
Step 3 of 3: phosphoserine phosphatase (EC 3.1.3.3). Genes: RU86_GL002094 (A0A2A5S1J1)
  O-phospho-D-serine + H2O = D-serine + phosphate [RHEA:24873]
  O-phospho-L-serine + H2O = L-serine + phosphate [RHEA:21208]

Pathway: L-serine biosynthesis (amino-acid biosynthesis) in Pseudolactococcus piscium.
